Organism: Stenotrophomonas ginsengisoli. Proteins placed by automatic annotation (unreviewed entries).

Member: dTDP-4-dehydrorhamnose 3,5-epimerase (EC 5.1.3.13). Genes: ABB30_00650 (A0A0R0DB51)
  dTDP-4-dehydro-6-deoxy-alpha-D-glucose = dTDP-4-dehydro-beta-L-rhamnose [RHEA:16969]
Member: dTDP-4-dehydrorhamnose reductase (EC 1.1.1.133). Genes: ABB30_00645 (A0A0R0DMZ3)
  dTDP-beta-L-rhamnose + NADP(+) = dTDP-4-dehydro-beta-L-rhamnose + NADPH + H(+) [RHEA:21796]

Pathway: dTDP-L-rhamnose biosynthesis (carbohydrate biosynthesis) in Stenotrophomonas ginsengisoli.
